A KEGG organism pathway
Organism: Nitrospira tepida (Prokaryotes > Bacteria > Nitrospirota > Nitrospira)
The steps and any description are KEGG's general ones. This genome's genes are matched to them by orthology.

Reaction sequence 1 (genes listed for only part of it):
Step 1: L-Glutamate => L-Glutamyl-tRNA(Glu). tRNA(Glu) + L-Glutamate + ATP <=> L-Glutamyl-tRNA(Glu) + Diphosphate + AMP (R05578, EC 6.1.1.17). Catalysed by glutamyl-tRNA synthetase: DNFV4_03948.
Step 2: L-Glutamyl-tRNA(Glu) => (S)-4-Amino-5-oxopentanoate. L-Glutamyl-tRNA(Glu) + NADPH + H+ <=> (S)-4-Amino-5-oxopentanoate + tRNA(Glu) + NADP+ (R04109, EC 1.2.1.70). Catalysed by glutamyl-tRNA reductase: DNFV4_02667.
Step 3: (S)-4-Amino-5-oxopentanoate => 5-Aminolevulinate. 5-Aminolevulinate <=> (S)-4-Amino-5-oxopentanoate (R02272, EC 5.4.3.8). Catalysed by glutamate-1-semialdehyde 2,1-aminomutase: DNFV4_04550.
Step 4: 5-Aminolevulinate => Porphobilinogen. 2 5-Aminolevulinate <=> Porphobilinogen + 2 H2O (R00036, EC 4.2.1.24). Catalysed by porphobilinogen synthase: DNFV4_02671.
Step 5: Porphobilinogen => Hydroxymethylbilane. 4 Porphobilinogen + H2O <=> Hydroxymethylbilane + 4 Ammonia (R00084, EC 2.5.1.61). Catalysed by hydroxymethylbilane synthase: DNFV4_02668.
Step 6: Hydroxymethylbilane => Uroporphyrinogen III. Hydroxymethylbilane <=> Uroporphyrinogen III + H2O (R03165, EC 4.2.1.75). Catalysed by uroporphyrinogen-III synthase: DNFV4_04168; uroporphyrinogen III methyltransferase / synthase: DNFV4_02669.
Step 7: Uroporphyrinogen III => Coproporphyrinogen III. Uroporphyrinogen III <=> Coproporphyrinogen III + 4 CO2 (R03197, EC 4.1.1.37). Catalysed by uroporphyrinogen decarboxylase: DNFV4_01530.
Step 8: Coproporphyrinogen III => Protoporphyrinogen IX. Reaction R03220 or R06895. No gene is listed for this step.
Step 9: Protoporphyrinogen IX => Protoporphyrin. Protoporphyrinogen IX + 3 Oxygen <=> Protoporphyrin + 3 Hydrogen peroxide (R03222, EC 1.3.3.4). Catalysed by protoporphyrinogen/coproporphyrinogen III oxidase: DNFV4_01532.
Step 10: Protoporphyrin => Heme. Protoporphyrin + Fe2+ <=> Heme + 2 H+ (R00310, EC 4.98.1.1). Catalysed by protoporphyrin/coproporphyrin ferrochelatase: DNFV4_01531.

Reaction sequence 2 (genes listed for only part of it):
Step 1: Cob(II)yrinate a,c diamide => Adenosyl cobyrinate a,c diamide. 2 ATP + 2 Cob(II)yrinate a,c diamide + [Reduced NADPH---hemoprotein reductase] <=> 2 Triphosphate + 2 Adenosyl cobyrinate a,c diamide + [Oxidized NADPH---hemoprotein reductase] (R12184, EC 2.5.1.17). Catalysed by cob(I)alamin adenosyltransferase: DNFV4_02875; cob(I)alamin adenosyltransferase: DNFV4_04461.
Step 2: Adenosyl cobyrinate a,c diamide => Adenosyl cobyrinate hexaamide. Adenosyl cobyrinate a,c diamide + 4 L-Glutamine + 4 ATP + 4 H2O <=> Adenosyl cobyrinate hexaamide + 4 L-Glutamate + 4 Orthophosphate + 4 ADP (R05225, EC 6.3.5.10). Catalysed by adenosylcobyric acid synthase: DNFV4_02874.
Step 3: Adenosyl cobyrinate hexaamide => Adenosyl cobinamide. ATP + Adenosyl cobyrinate hexaamide + (R)-1-Aminopropan-2-ol <=> ADP + Orthophosphate + Adenosyl cobinamide (R07302, EC 6.3.1.10). Catalysed by adenosylcobinamide-phosphate synthase: DNFV4_04456.
Step 4: Adenosyl cobinamide => Adenosyl cobinamide phosphate. Adenosyl cobinamide + ATP <=> Adenosyl cobinamide phosphate + ADP (R05221, EC 2.7.1.156). Catalysed by adenosylcobinamide kinase / adenosylcobinamide-phosphate guanylyltransferase: DNFV4_04459. Alternatively: Adenosyl cobinamide + GTP <=> Adenosyl cobinamide phosphate + GDP (R06558, EC 2.7.1.156). Catalysed by adenosylcobinamide kinase / adenosylcobinamide-phosphate guanylyltransferase: DNFV4_04459.
* Alternative to steps 3-4: Adenosyl cobyrinate hexaamide => Adenosyl cobinamide phosphate. Adenosyl cobyrinate hexaamide + D-1-Aminopropan-2-ol O-phosphate + ATP <=> Adenosyl cobinamide phosphate + ADP + Orthophosphate (R06529, EC 6.3.1.10). Catalysed by adenosylcobinamide-phosphate synthase: DNFV4_04456.
Step 5: Adenosyl cobinamide phosphate => Adenosine-GDP-cobinamide. Adenosyl cobinamide phosphate + GTP <=> Adenosine-GDP-cobinamide + Diphosphate (R05222, EC 2.7.7.62). Catalysed by adenosylcobinamide kinase / adenosylcobinamide-phosphate guanylyltransferase: DNFV4_04459.
Step 6: New starting compound: Dimethylbenzimidazole => N1-(5-Phospho-alpha-D-ribosyl)-5,6-dimethylbenzimidazole. Nicotinate D-ribonucleotide + Dimethylbenzimidazole <=> Nicotinate + N1-(5-Phospho-alpha-D-ribosyl)-5,6-dimethylbenzimidazole + H+ (R04148, EC 2.4.2.21). Catalysed by nicotinate-nucleotide--dimethylbenzimidazole phosphoribosyltransferase: DNFV4_04458.
Step 7: N1-(5-Phospho-alpha-D-ribosyl)-5,6-dimethylbenzimidazole => alpha-Ribazole. Reaction R04594. No gene is listed for this step.
Step 8: Adenosine-GDP-cobinamide + alpha-Ribazole => Cobamide coenzyme. Cobamide coenzyme + GMP <=> Adenosine-GDP-cobinamide + alpha-Ribazole (R05223, EC 2.7.8.26). Catalysed by adenosylcobinamide-GDP ribazoletransferase: DNFV4_04457.

Reaction sequence 3 (genes listed for only part of it):
Step 1: L-Glutamyl-tRNA(Glu) => (S)-4-Amino-5-oxopentanoate. Reaction R04109 (DNFV4_02667), as in step 2 of reaction sequence 1.
Step 2: (S)-4-Amino-5-oxopentanoate => 5-Aminolevulinate. Reaction R02272 (DNFV4_04550), as in step 3 of reaction sequence 1.
Step 3: 5-Aminolevulinate => Porphobilinogen. Reaction R00036 (DNFV4_02671), as in step 4 of reaction sequence 1.
Step 4: Porphobilinogen => Hydroxymethylbilane. Reaction R00084 (DNFV4_02668), as in step 5 of reaction sequence 1.
Step 5: Hydroxymethylbilane => Uroporphyrinogen III. Reaction R03165 (DNFV4_04168, DNFV4_02669), as in step 6 of reaction sequence 1.
Step 6: Uroporphyrinogen III => Coproporphyrinogen III. Reaction R03197 (DNFV4_01530), as in step 7 of reaction sequence 1.
Step 7: Coproporphyrinogen III => Coproporphyrin III. Coproporphyrinogen III + 3 Oxygen <=> Coproporphyrin III + 3 Hydrogen peroxide (R04178, EC 1.3.3.15). Catalysed by protoporphyrinogen/coproporphyrinogen III oxidase: DNFV4_01532.
Step 8: Coproporphyrin III => Fe-coproporphyrin III. Fe-coproporphyrin III + 2 H+ <=> Coproporphyrin III + Fe2+ (R11329, EC 4.99.1.9). Catalysed by protoporphyrin/coproporphyrin ferrochelatase: DNFV4_01531.
Step 9: Fe-coproporphyrin III => Heme. Reaction R11522. No gene is listed for this step.

Reaction sequence 4 (genes listed for only part of it):
Step 1: L-Glutamyl-tRNA(Glu) => (S)-4-Amino-5-oxopentanoate. Reaction R04109 (DNFV4_02667), as in step 2 of reaction sequence 1.
Step 2: (S)-4-Amino-5-oxopentanoate => 5-Aminolevulinate. Reaction R02272 (DNFV4_04550), as in step 3 of reaction sequence 1.
Step 3: 5-Aminolevulinate => Porphobilinogen. Reaction R00036 (DNFV4_02671), as in step 4 of reaction sequence 1.
Step 4: Porphobilinogen => Hydroxymethylbilane. Reaction R00084 (DNFV4_02668), as in step 5 of reaction sequence 1.
Step 5: Hydroxymethylbilane => Uroporphyrinogen III. Reaction R03165 (DNFV4_04168, DNFV4_02669), as in step 6 of reaction sequence 1.
Step 6: Uroporphyrinogen III => Precorrin 2. 2 S-Adenosyl-L-methionine + Uroporphyrinogen III <=> 2 S-Adenosyl-L-homocysteine + Precorrin 2 (R03194, EC 2.1.1.107). Catalysed by uroporphyrinogen III methyltransferase / synthase: DNFV4_02669.
Step 7: Precorrin 2 => Sirohydrochlorin. Precorrin 2 + NAD+ <=> Sirohydrochlorin + NADH + H+ (R03947, EC 1.3.1.76). Catalysed by precorrin-2 dehydrogenase: DNFV4_02645.
Step 8: Sirohydrochlorin => Siroheme. Reaction R02864. No gene is listed for this step.

Further reactions:
* Cobyrinate => Cob(II)yrinate a,c diamide. Cobyrinate + 2 L-Glutamine + 2 ATP + 2 H2O <=> Cob(II)yrinate a,c diamide + 2 L-Glutamate + 2 ADP + 2 Orthophosphate (R05815, EC 6.3.5.11). Catalysed by cobyrinic acid a,c-diamide synthase: DNFV4_04462.
* Hydrogenobyrinate => Hydrogenobyrinate a,c diamide. Hydrogenobyrinate + 2 L-Glutamine + 2 ATP + 2 H2O <=> Hydrogenobyrinate a,c diamide + 2 Orthophosphate + 2 L-Glutamate + 2 ADP (R05224, EC 6.3.5.9). Catalysed by cobyrinic acid a,c-diamide synthase: DNFV4_04462.
* Fe-coproporphyrin III => Heme. Fe-coproporphyrin III + 2 S-Adenosyl-L-methionine <=> Heme + 2 CO2 + 2 5'-Deoxyadenosine + 2 L-Methionine (R12002, EC 1.3.98.6). Catalysed by AdoMet-dependent heme synthase: DNFV4_00871.
* Cob(I)yrinate a,c diamide => Adenosyl cobyrinate a,c diamide. Cob(I)yrinate a,c diamide + ATP <=> Adenosyl cobyrinate a,c diamide + Triphosphate (R05220, EC 2.5.1.17). Catalysed by cob(I)alamin adenosyltransferase: DNFV4_02875; cob(I)alamin adenosyltransferase: DNFV4_04461.
* Uroporphyrinogen I => Coproporphyrinogen I. Uroporphyrinogen I <=> Coproporphyrinogen I + 4 CO2 (R04972, EC 4.1.1.37). Catalysed by uroporphyrinogen decarboxylase: DNFV4_01530.
* Fe2+ => Fe3+. Oxygen + 4 Fe2+ + 4 H+ <=> 4 Fe3+ + 2 H2O (R00078, EC 1.16.3.1). Catalysed by bacterioferritin: DNFV4_01317, DNFV4_01318.
* Cob(I)alamin => Cobamide coenzyme. ATP + Cob(I)alamin <=> Triphosphate + Cobamide coenzyme (R01492, EC 2.5.1.17). Catalysed by cob(I)alamin adenosyltransferase: DNFV4_02875; cob(I)alamin adenosyltransferase: DNFV4_04461.
* L-Threonine O-3-phosphate => D-1-Aminopropan-2-ol O-phosphate. L-Threonine O-3-phosphate <=> D-1-Aminopropan-2-ol O-phosphate + CO2 (R06530, EC 4.1.1.81). Catalysed by threonine-phosphate decarboxylase: DNFV4_04455.
* Cobinamide => Adenosyl cobinamide. ATP + Cobinamide <=> Triphosphate + Adenosyl cobinamide (R07268, EC 2.5.1.17). Catalysed by cob(I)alamin adenosyltransferase: DNFV4_02875; cob(I)alamin adenosyltransferase: DNFV4_04461.

Name of this pathway: Porphyrin metabolism - Nitrospira tepida
KEGG pathway nti00860
Class: Metabolism > Metabolism of cofactors and vitamins

Porphyrins are a group of chemical compounds with the backbone ring structure consisting of four linked pyrrole units. Metal complexes of porphyrins, as well as those of corrinoids with the one-carbon shorter ring structure, play important biological roles. They include iron-containing heme, magnesium-containing chlorophyll, nickel-containing coenzyme F430 and cobalt-containing cobamide (such as vitamin B12 coenzyme) as shown in this map.
